One subsystem of 16bestgem Undaria pinnatifida, a genome-scale metabolic model of Undaria pinnatifida: 4 reactions and 25 genes.

1. (S)-Malate hydro-lyase
   (S)-malate <=> fumarate + H2O  (cytosol)
   Genes: (UNPIN0104CG0160) or (UNPIN0567CG0080) or (UNPIN0046CG0330)

2. succinate dehydrogenase (ubiquinone)
   a menaquinol + fumarate <=> a menaquinone + succinate  (cytosol)
   Genes: (UNPIN1077CG0020) or (UNPIN0068CG0360) or (UNPIN0490CG0030) or (UNPIN0342CG0130) or (UNPIN0059CG0270)

3. (S)-malate:NAD+ oxidoreductase
   (S)-malate + NAD+ <=> oxaloacetate + NADH + H+  (cytosol)
   Genes: (UNPIN0175CG0090) or (UNPIN0350CG0120 and UNPIN0111CG0020) or (UNPIN0032CG0130) or (UNPIN0136CG0270) or (UNPIN0111CG0020) or (UNPIN0350CG0120)

4. (R)-2-Methyl-3-oxopropanoyl-CoA CoA-carbonylmutase
   (R)-methylmalonyl-CoA <=> succinyl-CoA  (cytosol)
   Genes: (UNPIN0022CG0330 and UNPIN0022CG0340) or (UNPIN0196CG0220) or (UNPIN0154CG0280) or (UNPIN0097CG0130) or (UNPIN1072CG0020 and UNPIN1072CG0010 and UNPIN0018CG0010) or (UNPIN0016CG0030) or (UNPIN0015CG0400) or (UNPIN0008CG0530) or (UNPIN0008CG0540)

Genes: UNPIN0104CG0160, UNPIN0567CG0080, UNPIN0046CG0330, UNPIN0175CG0090, UNPIN0350CG0120, UNPIN0111CG0020, UNPIN0032CG0130, UNPIN0136CG0270, UNPIN0022CG0330, UNPIN0022CG0340, UNPIN0196CG0220, UNPIN0154CG0280, UNPIN0097CG0130, UNPIN1072CG0020, UNPIN1072CG0010, UNPIN0018CG0010, UNPIN0016CG0030, UNPIN0015CG0400, UNPIN0008CG0530, UNPIN0008CG0540, UNPIN1077CG0020, UNPIN0068CG0360, UNPIN0490CG0030, UNPIN0342CG0130, UNPIN0059CG0270

Subsystem: pyruvate fermentation to propanoate I